Pathway: Histidine metabolism - Agathobaculum sp. NTUH-O15-33
KEGG pathway agat00340
Organism: Agathobaculum sp. NTUH-O15-33 (Prokaryotes > Bacteria > Clostridia > Agathobaculum)
Projected from a reference pathway through KEGG orthologs, so not all of it need apply to this organism.
Class: Metabolism > Amino acid metabolism

[Histidine biosynthesis, PRPP => histidine (module M00026, partly present)]
Step 1: 5-Phospho-alpha-D-ribose 1-diphosphate <=> 1-(5-Phospho-D-ribosyl)-ATP. 1-(5-Phospho-D-ribosyl)-ATP + Diphosphate <=> ATP + 5-Phospho-alpha-D-ribose 1-diphosphate (R01071, EC 2.4.2.17). Catalysed by ATP phosphoribosyltransferase regulatory subunit: hisZ (RWV98_08625).
Step 2: 1-(5-Phospho-D-ribosyl)-ATP => Phosphoribosyl-AMP. 1-(5-Phospho-D-ribosyl)-ATP + H2O <=> Phosphoribosyl-AMP + Diphosphate (R04035, EC 3.6.1.31). Catalysed by phosphoribosyl-ATP pyrophosphohydrolase: hisE (RWV98_08660).
Step 3: Phosphoribosyl-AMP => 5-(5-Phospho-D-ribosylaminoformimino)-1-(5-phosphoribosyl)-imidazole-4-carboxamide. Phosphoribosyl-AMP + H2O <=> 5-(5-Phospho-D-ribosylaminoformimino)-1-(5-phosphoribosyl)-imidazole-4-carboxamide (R04037, EC 3.5.4.19). Catalysed by phosphoribosyl-AMP cyclohydrolase: hisI (RWV98_08655).
Step 4: 5-(5-Phospho-D-ribosylaminoformimino)-1-(5-phosphoribosyl)-imidazole-4-carboxamide <=> N-(5'-Phospho-D-1'-ribulosylformimino)-5-amino-1-(5''-phospho-D-ribosyl)-4-imidazolecarboxamide (R04640, EC 5.3.1.16). Catalysed by phosphoribosylformimino-5-aminoimidazole carboxamide ribotide isomerase: hisA (RWV98_08645).
Step 5: N-(5'-Phospho-D-1'-ribulosylformimino)-5-amino-1-(5''-phospho-D-ribosyl)-4-imidazolecarboxamide => D-erythro-1-(Imidazol-4-yl)glycerol 3-phosphate. N-(5'-Phospho-D-1'-ribulosylformimino)-5-amino-1-(5''-phospho-D-ribosyl)-4-imidazolecarboxamide + L-Glutamine <=> D-erythro-1-(Imidazol-4-yl)glycerol 3-phosphate + 1-(5'-Phosphoribosyl)-5-amino-4-imidazolecarboxamide + L-Glutamate (R04558, EC 4.3.2.10). Catalysed by imidazole glycerol-phosphate synthase subunit HisF: hisF (RWV98_08650); imidazole glycerol-phosphate synthase subunit HisH: hisH (RWV98_08640).
Step 6: D-erythro-1-(Imidazol-4-yl)glycerol 3-phosphate => 3-(Imidazol-4-yl)-2-oxopropyl phosphate. D-erythro-1-(Imidazol-4-yl)glycerol 3-phosphate <=> 3-(Imidazol-4-yl)-2-oxopropyl phosphate + H2O (R03457, EC 4.2.1.19). Catalysed by imidazoleglycerol-phosphate dehydratase: hisB (RWV98_08635).
Step 7: 3-(Imidazol-4-yl)-2-oxopropyl phosphate <=> L-Histidinol phosphate. L-Histidinol phosphate + 2-Oxoglutarate <=> 3-(Imidazol-4-yl)-2-oxopropyl phosphate + L-Glutamate (R03243, EC 2.6.1.9). Catalysed by histidinol-phosphate aminotransferase: hisC (RWV98_14955).
Step 8: L-Histidinol phosphate => L-Histidinol. L-Histidinol phosphate + H2O <=> L-Histidinol + Orthophosphate (R03013, EC 3.1.3.15). Catalysed by histidinol-phosphatase (PHP family): RWV98_02060.
Step 9: L-Histidinol => L-Histidinal. L-Histidinol + NAD+ <=> L-Histidinal + NADH + H+ (R03012, EC 1.1.1.23). Catalysed by histidinol dehydrogenase: hisD (RWV98_08630).
Step 10: L-Histidinal => L-Histidine. L-Histidinal + H2O + NAD+ <=> L-Histidine + NADH + H+ (R01163, EC 1.1.1.23). Catalysed by histidinol dehydrogenase: hisD.

[Further reactions]
* Imidazole-4-acetaldehyde => Imidazole-4-acetate. Imidazole-4-acetaldehyde + NAD+ + H2O <=> Imidazole-4-acetate + NADH + H+ (R04065, EC 1.2.1.3). Catalysed by aldehyde dehydrogenase (NAD+): RWV98_04200.
